Organism: Oceanobacillus picturae. Proteins placed by automatic annotation (unreviewed entries).

Member: 3-hydroxyacyl-CoA dehydrogenase (EC 1.1.1.35). Genes: fadN (BN988_01655, W9ABQ2)
  a (3S)-3-hydroxyacyl-CoA + NAD(+) = a 3-oxoacyl-CoA + NADH + H(+) [RHEA:22432]

Pathway: fatty acid beta-oxidation (lipid metabolism) in Oceanobacillus picturae.
